MapMan bin: Cell wall organisation > pectin > rhamnogalacturonan I > modification and degradation > beta-galactosidase (BGAL)
Species: Medicago truncatula
Database: MapMan bin assignment (PLAZA 5.0)
Identifier: 21.3.2.2.3
Parent bin: Cell wall organisation > pectin > rhamnogalacturonan I > modification and degradation

Genes assigned to this bin (20):
- Medtr5g025830
- Medtr3g117840
- Medtr4g059680
- Medtr2g094020
- Medtr5g024080
- Medtr2g100000
- Medtr1g018200
- Medtr3g096910
- Medtr8g085210
- Medtr3g112370
- Medtr4g073290
- Medtr2g094060
- Medtr2g042610
- Medtr3g005570
- Medtr2g039120
- Medtr5g021190
- Medtr2g100110
- Medtr1g023120
- Medtr3g088520
- Medtr8g016230
